One subsystem of AGORA2 Fusobacterium massiliense DSM 103085, a genome-scale metabolic model of Fusobacterium massiliense DSM 103085, version 2.01: 18 reactions and 14 genes.

1. L-aspartate oxidase, EC 1.4.3.16
   L-aspartate + H2O + O2 -> Hydrogen peroxide + Ammonium + Oxaloacetate  (cytosol)
   Genes: BQ2505_RS03965

2. L-aspartate oxidase, EC 1.4.3.16
   L-aspartate + Fumarate -> H+ + Iminoaspartate + Succinate  (cytosol)

3. quinolinate synthase, EC 4.1.99.-
   Dihydroxyacetone phosphate + Iminoaspartate -> 2 H2O + phosphate + quinolinate(2-)  (cytosol)
   Genes: BQ2505_RS03960

4. Nicotinate-Nucleotide Diphosphorylase (Carboxylating), EC 2.4.2.19
   2 H+ + 5-Phospho-alpha-D-ribose 1-diphosphate + quinolinate(2-) -> CO2 + Nicotinate D-ribonucleotide + Diphosphate  (cytosol)
   Genes: BQ2505_RS03970

5. Nicotinate-Nucleotide Adenylyltransferase, EC 2.7.7.1, 2.7.7.18
   ATP + H+ + Nicotinate D-ribonucleotide -> Deamino-NAD+ + Diphosphate  (cytosol)
   Genes: BQ2505_RS05835

6. NAD synthase (nh3), EC 6.3.1.5, 6.3.5.1
   ATP + Deamino-NAD+ + Ammonium -> AMP + H+ + NAD+ + Diphosphate  (cytosol)
   Genes: BQ2505_RS08165

7. Nicotinate-nucleotide dimethylbenzimidazole phosphoribosyltransferase, EC 2.4.2.21
   5,6-Dimethylbenzimidazole + Nicotinate D-ribonucleotide -> N1-(5-Phospho-alpha-D-ribosyl)-5,6-dimethylbenzimidazole + H+ + Nicotinate  (cytosol)
   Genes: BQ2505_RS06995

8. nicotinic acid mononucleotide pyrophosphorylase, EC 6.3.4.21
   ATP + H2O + Nicotinate + 5-Phospho-alpha-D-ribose 1-diphosphate -> ADP + Nicotinate D-ribonucleotide + phosphate + Diphosphate  (cytosol)
   Genes: BQ2505_RS00740

9. Nicotinate D-Ribonucleotide Phosphohydrolase, EC 3.1.3.-, 3.1.3.5
   H2O + Nicotinate D-ribonucleotide -> Nicotinate D-ribonucleoside + phosphate  (cytosol)
   Genes: BQ2505_RS06205

10. nucleotide phosphatase, EC 2.4.2.1
   H+ + Nicotinate + alpha-D-Ribose 1-phosphate <-> Nicotinate D-ribonucleoside + phosphate  (cytosol)
   Genes: BQ2505_RS00635

11. Nicotinamide-D-Ribonucleotide Amidohydrolase, EC 3.5.1.42
   H2O + NMN <-> Ammonium + Nicotinate D-ribonucleotide  (cytosol)
   Genes: BQ2505_RS00345

12. NAPRTase, EC 2.4.2.11
   H+ + Nicotinate + 5-Phospho-alpha-D-ribose 1-diphosphate -> Nicotinate D-ribonucleotide + Diphosphate  (cytosol)
   Genes: BQ2505_RS00740

13. L-aspartate oxidase, EC 1.4.3.16
   L-aspartate + O2 -> Hydrogen peroxide + H+ + Iminoaspartate  (cytosol)
   Genes: BQ2505_RS03965

14. NAD Kinase, EC 2.7.1.23
   ATP + NAD+ -> ADP + H+ + NADP+  (cytosol)
   Genes: BQ2505_RS08430

15. NAD kinase (dTTP), EC 2.7.1.23
   dTTP + NAD+ -> dTDP + H+ + NADP+  (cytosol)
   Genes: BQ2505_RS08430

16. nicotinamide-nucleotide adenylyltransferase, EC 2.7.7.1, 2.7.7.18
   ATP + H+ + NMN -> NAD+ + Diphosphate  (cytosol)
   Genes: BQ2505_RS05835

17. NADH peroxidase
   Hydrogen peroxide + H+ + NADH -> 2 H2O + NAD+  (cytosol)
   Genes: BQ2505_RS00695 or BQ2505_RS03950 or BQ2505_RS03955

18. Purine-Nucleoside Phosphorylase, EC 2.4.2.-, 2.4.2.1
   phosphate + N-Ribosylnicotinamide <-> H+ + Nicotinamide + alpha-D-Ribose 1-phosphate  (cytosol)
   Genes: BQ2505_RS00635

Genes: BQ2505_RS03965, BQ2505_RS08430, BQ2505_RS08165, BQ2505_RS00740, BQ2505_RS05835, BQ2505_RS06995, BQ2505_RS03970, BQ2505_RS00635, BQ2505_RS00695, BQ2505_RS03950, BQ2505_RS03955, BQ2505_RS06205, BQ2505_RS03960, BQ2505_RS00345

Subsystem: NAD metabolism